EMBL GEMs Rhizobium lusitanum P1 7: Nucleotide Salvage Pathway
Organism: Rhizobium lusitanum P1 7
108 reactions and 88 genes.
The model file names no subsystems; reactions are grouped by the subsystem or pathway that their identifiers have in BiGG, VMH, KEGG or MetaCyc, so a group may be only a fragment of its pathway.

1. 2',3'-cyclic-nucleotide phosphodiesterase (UMP) (periplasm), EC 3.1.4.16
   2',3'-Cyclic UMP + H2O -> 3'-UMP + H+  (periplasm)
   Genes: WP_092573658.1

2. 3'-nucleotidase (UMP) (periplasm), EC 3.1.3.6
   3'-UMP + H2O -> Phosphate + Uridine  (periplasm)
   Genes: WP_092573658.1

3. 2',3'-cyclic-nucleotide phosphodiesterase (CMP) (periplasm), EC 3.1.4.16
   2',3'-Cyclic CMP + H2O -> 3'-cmp + H+  (periplasm)
   Genes: WP_092573658.1

4. 3'-nucleotidase (CMP) (periplasm), EC 3.1.3.6
   3'-cmp + H2O -> Cytidine + Phosphate  (periplasm)
   Genes: WP_092573658.1

5. 2',3'-cyclic-nucleotide phosphodiesterase (AMP) (periplasm), EC 3.1.4.16
   2',3'-Cyclic AMP + H2O -> 3'-AMP + H+  (periplasm)
   Genes: WP_092573658.1

6. 3'-nucleotidase (AMP) (periplasm), EC 3.1.3.6
   3'-AMP + H2O -> Adenosine + Phosphate  (periplasm)
   Genes: WP_092573658.1

7. 2',3'-cyclic-nucleotide phosphodiesterase (GMP) (periplasm), EC 3.1.4.16
   2',3'-Cyclic GMP + H2O -> 3'-GMP + H+  (periplasm)
   Genes: WP_092573658.1

8. 3'-nucleotidase (GMP) (periplasm), EC 3.1.3.6
   3'-GMP + H2O -> Guanosine + Phosphate  (periplasm)
   Genes: WP_092573658.1

9. Adenylate kinase, EC 2.7.4.3
   AMP + ATP <-> 2 ADP  (cytosol)
   Genes: WP_037199961.1

10. Adentylate kinase (GTP), EC 2.7.4.4
   AMP + GTP <-> ADP + GDP  (cytosol)
   Genes: WP_037199961.1

11. Adenylate cyclase, EC 4.6.1.1
   ATP -> CAMP + Diphosphate  (cytosol)
   Genes: WP_037192831.1 or WP_037203007.1 or WP_092573623.1 or WP_092573792.1 or WP_092573844.1

12. 3',5'-cyclic-nucleotide phosphodiesterase, EC 3.1.4.53
   CAMP + H2O -> AMP + H+  (cytosol)
   Genes: WP_092574863.1 or WP_092574982.1

13. AMP nucleosidase, EC 3.2.2.4
   AMP + H2O -> Adenine + Alpha-D-Ribose 5-phosphate  (cytosol)
   Genes: WP_037193816.1

14. Adenine deaminase, EC 3.5.4.2
   Adenine + H+ + H2O -> Hypoxanthine + Ammonium  (cytosol)
   Genes: WP_092573572.1 or WP_092575901.1 or WP_092577299.1

15. Hypoxanthine dehydrogenase, EC 1.17.1.4
   H2O + Hypoxanthine + NAD+ -> H+ + NADH + Xanthine  (cytosol)
   Genes: WP_037192997.1 or WP_037202340.1 or WP_092573780.1 or (WP_047638686.1 and WP_092575556.1)

16. Purine-nucleoside phosphorylase (Xanthosine), EC 2.4.2.1
   Phosphate + Xanthosine <-> Alpha-D-Ribose 1-phosphate + Xanthine  (cytosol)
   Genes: WP_047640316.1

17. Purine-nucleoside phosphorylase (Adenosine), EC 2.4.2.1
   Adenosine + Phosphate <-> Adenine + Alpha-D-Ribose 1-phosphate  (cytosol)
   Genes: WP_047640316.1

18. Adenine phosphoribosyltransferase, EC 2.4.2.8
   Adenine + 5-Phospho-alpha-D-ribose 1-diphosphate -> AMP + Diphosphate  (cytosol)
   Genes: WP_037194719.1 or WP_037196699.1

19. Purine-nucleoside phosphorylase (Deoxyadenosine), EC 2.4.2.1
   Deoxyadenosine + Phosphate <-> 2-Deoxy-D-ribose 1-phosphate + Adenine  (cytosol)
   Genes: WP_047640316.1

20. Deoxyuridine phosphorylase, EC 2.4.2.4
   Deoxyuridine + Phosphate <-> 2-Deoxy-D-ribose 1-phosphate + Uracil  (cytosol)
   Genes: WP_047640316.1 or WP_092575970.1

21. Purine-nucleoside phosphorylase (Deoxyguanosine), EC 2.4.2.4
   Deoxyguanosine + Phosphate <-> 2-Deoxy-D-ribose 1-phosphate + Guanine  (cytosol)
   Genes: WP_047640316.1

22. Purine-nucleoside phosphorylase (Deoxyinosine), EC 2.4.2.4
   Deoxyinosine + Phosphate <-> 2-Deoxy-D-ribose 1-phosphate + Hypoxanthine  (cytosol)
   Genes: WP_047640316.1

23. Thymidine phosphorylase, EC 2.4.2.4
   Phosphate + Thymidine <-> 2-Deoxy-D-ribose 1-phosphate + Thymine  (cytosol)
   Genes: WP_092575970.1

24. Hypoxanthine phosphoribosyltransferase (Hypoxanthine), EC 2.4.2.8
   Hypoxanthine + 5-Phospho-alpha-D-ribose 1-diphosphate -> IMP + Diphosphate  (cytosol)
   Genes: WP_037196699.1 or WP_037199984.1

25. Purine-nucleoside phosphorylase (Inosine), EC 2.4.2.15
   Inosine + Phosphate <-> Hypoxanthine + Alpha-D-Ribose 1-phosphate  (cytosol)
   Genes: WP_047640316.1

26. Purine-nucleoside phosphorylase (Guanosine), EC 2.4.2.15
   Guanosine + Phosphate <-> Guanine + Alpha-D-Ribose 1-phosphate  (cytosol)
   Genes: WP_047640316.1

27. Guanine deaminase, EC 3.5.4.3
   Guanine + H+ + H2O -> Ammonium + Xanthine  (cytosol)
   Genes: WP_037197023.1 or WP_037200108.1 or WP_092575813.1

28. Xanthine dehydrogenase, EC 1.17.1.4
   H2O + NAD+ + Xanthine -> H+ + NADH + Urate  (cytosol)
   Genes: WP_037192997.1 or WP_037202340.1 or WP_092573780.1 or (WP_047638686.1 and WP_092575556.1)

29. Xanthine phosphoribosyltransferase, EC 2.4.2.8
   5-Phospho-alpha-D-ribose 1-diphosphate + Xanthine -> Diphosphate + Xanthosine 5'-phosphate  (cytosol)
   Genes: WP_037196699.1 or WP_037199984.1

30. 5'-nucleotidase (XMP), EC 3.1.3.5
   H2O + Xanthosine 5'-phosphate -> Phosphate + Xanthosine  (cytosol)
   Genes: WP_092573658.1

31. Xanthosine hydrolase, EC 3.2.2.1
   H2O + Xanthosine -> D-Ribose + Xanthine  (cytosol)
   Genes: WP_047556196.1 or WP_092577300.1

32. Guanine phosphoribosyltransferase, EC 2.4.2.8
   Guanine + 5-Phospho-alpha-D-ribose 1-diphosphate -> GMP + Diphosphate  (cytosol)
   Genes: WP_037196699.1 or WP_037199984.1

33. Guanylate kinase (GMP:ATP), EC 2.7.4.8
   ATP + GMP <-> ADP + GDP  (cytosol)
   Genes: WP_034507754.1

34. 5'-nucleotidase (GMP), EC 3.1.3.5
   GMP + H2O -> Guanosine + Phosphate  (cytosol)
   Genes: WP_092573658.1

35. Pyrimidine-nucleoside phosphorylase (uracil), EC 2.4.2.3
   Phosphate + Uridine <-> Alpha-D-Ribose 1-phosphate + Uracil  (cytosol)
   Genes: WP_051963666.1

36. Pyrimidine oxygenase
   H+ + NADH + O2 + Uracil -> NAD+ + Ureidoacrylate peracid  (cytosol)
   Genes: (WP_028753484.1 and WP_080760679.1) or (WP_051963673.1 and WP_080760679.1)

37. Peroxyureidoacrylate hydrolase, EC 3.5.1.110
   H2O + Ureidoacrylate peracid -> Carbamate + H+ + Peroxyaminoacrylate  (cytosol)
   Genes: WP_037203308.1 or WP_092576013.1

38. Carbamate deaminase, EC 4.2.1.104
   Carbamate + 2 H+ -> CO2 + Ammonium  (cytosol)
   Genes: none (spontaneous)

39. Peroxyaminoacrylate reductase
   NADH + Peroxyaminoacrylate -> 3-Aminoacrylate + H2O + NAD+  (cytosol)
   Genes: WP_037200124.1

40. 3-aminoacrylate hydrolase, EC 3.5.1.-
   3-Aminoacrylate + H+ + H2O -> Malonate semialdehyde + Ammonium  (cytosol)
   Genes: WP_047558397.1

41. Uracil phosphoribosyltransferase, EC 2.4.2.9
   5-Phospho-alpha-D-ribose 1-diphosphate + Uracil -> Diphosphate + UMP  (cytosol)
   Genes: WP_037200387.1

42. 5'-nucleotidase (UMP), EC 3.1.3.5
   H2O + UMP -> Phosphate + Uridine  (cytosol)
   Genes: WP_092573658.1 or WP_092573681.1

43. Uridine kinase  ATPUridine, EC 2.7.1.48
   ATP + Uridine -> ADP + H+ + UMP  (cytosol)
   Genes: WP_037203077.1

44. UMP kinase, EC 2.7.4.4
   ATP + UMP <-> ADP + UDP  (cytosol)
   Genes: WP_034505151.1 or WP_037199297.1

45. Uridine kinase (GTP:Uridine), EC 2.7.1.48
   GTP + Uridine -> GDP + H+ + UMP  (cytosol)
   Genes: WP_037203077.1

46. Ap4A synthetase, EC 2.7.7
   2 ATP + H+ -> P1,P4-Bis(5'-adenosyl) tetraphosphate + Diphosphate  (cytosol)
   Genes: WP_047555281.1

47. Ap4A hydrolase, EC 3.6.1.41
   P1,P4-Bis(5'-adenosyl) tetraphosphate + H2O -> 2 ADP + 2 H+  (cytosol)

48. ATP amine hydrolysis (spontaneous), EC 3.5.4.18
   ATP + H+ + H2O -> ITP + Ammonium  (cytosol)
   Genes: none (spontaneous)

49. Adentylate kinase (ITP)
   AMP + ITP <-> ADP + IDP  (cytosol)
   Genes: WP_037199961.1

50. Nucleoside triphosphate pyrophosphorylase (itp), EC 3.6.1.8
   H2O + ITP -> H+ + IMP + Diphosphate  (cytosol)
   Genes: WP_047641086.1

51. Cytosine deaminase, EC 3.5.4.1
   Cytosine + H+ + H2O -> Ammonium + Uracil  (cytosol)
   Genes: WP_037192163.1 or WP_037197496.1 or WP_037200829.1 or WP_092573321.1

52. Cytidylate kinase (CMP), EC 2.7.4.25
   ATP + CMP <-> ADP + CDP  (cytosol)
   Genes: WP_037199297.1

53. Nucleoside-diphosphate kinase (ATP:CDP), EC 2.7.4.6
   ATP + CDP <-> ADP + CTP  (cytosol)
   Genes: WP_034487391.1 or WP_037199961.1

54. Nucleoside triphosphate pyrophosphorylase (ctp), EC 3.6.1.8
   CTP + H2O -> CMP + H+ + Diphosphate  (cytosol)
   Genes: WP_037196604.1 or WP_092573235.1 or WP_092573708.1

55. Ribonucleoside-diphosphate reductase (CDP), EC 1.17.4.1
   CDP + Reduced thioredoxin -> DCDP + H2O + Oxidized thioredoxin  (cytosol)
   Genes: WP_037195551.1 or WP_092573650.1 or (WP_037191713.1 and WP_092574251.1)

56. Cytidylate kinase (dCMP), EC 2.7.4.25
   ATP + DCMP <-> ADP + DCDP  (cytosol)
   Genes: WP_037199297.1

57. Nucleoside-diphosphate kinase (ATP:dCDP), EC 2.7.4.6
   ATP + DCDP <-> ADP + DCTP  (cytosol)
   Genes: WP_034487391.1 or WP_037199961.1

58. Nucleoside triphosphate pyrophosphorylase (dctp), EC 3.6.1.65
   DCTP + H2O -> DCMP + H+ + Diphosphate  (cytosol)
   Genes: WP_037196604.1 or WP_092573235.1 or WP_092573708.1

59. 5'-nucleotidase (dCMP), EC 3.1.3.89
   DCMP + H2O -> Deoxycytidine + Phosphate  (cytosol)
   Genes: WP_092573658.1

60. Deoxycytidine deaminase, EC 3.5.4.5
   Deoxycytidine + H+ + H2O -> Deoxyuridine + Ammonium  (cytosol)
   Genes: WP_037200381.1

61. Deoxyuridine kinase (ATP:Deoxyuridine), EC 2.7.1.21
   ATP + Deoxyuridine -> ADP + DUMP + H+  (cytosol)
   Genes: WP_037194813.1

62. 5'-nucleotidase (dUMP), EC 3.1.3.89
   DUMP + H2O -> Deoxyuridine + Phosphate  (cytosol)
   Genes: WP_092573658.1 or WP_092573681.1

63. Thymidylate synthase, EC 2.1.1.45
   DUMP + 5,10-Methylenetetrahydrofolate -> 7,8-Dihydrofolate + DTMP  (cytosol)
   Genes: WP_092574124.1

64. DTMP kinase, EC 2.7.4.9
   ATP + DTMP <-> ADP + DTDP  (cytosol)
   Genes: WP_037202146.1

65. Nucleoside-diphosphate kinase (ATP:dTDP), EC 2.7.4.6
   ATP + DTDP <-> ADP + DTTP  (cytosol)
   Genes: WP_034487391.1 or WP_037199961.1

66. Nucleoside triphosphate pyrophosphorylase (dttp), EC 3.6.1.19
   DTTP + H2O -> DTMP + H+ + Diphosphate  (cytosol)
   Genes: WP_092573708.1

67. 5'-nucleotidase (dTMP), EC 3.1.3.89
   DTMP + H2O -> Phosphate + Thymidine  (cytosol)
   Genes: WP_092573658.1 or WP_092573681.1

68. Thymidine kinase (ATP:thymidine), EC 2.7.1.21
   ATP + Thymidine -> ADP + DTMP + H+  (cytosol)
   Genes: WP_037194813.1

69. Uridylate kinase (dUMP), EC 2.7.4.9
   ATP + DUMP <-> ADP + DUDP  (cytosol)
   Genes: WP_034505151.1 or WP_037199297.1

70. Nucleoside-diphosphate kinase (ATP:dUDP), EC 2.7.4.6
   ATP + DUDP <-> ADP + DUTP  (cytosol)
   Genes: WP_034487391.1 or WP_037199961.1

71. DUTP diphosphatase, EC 3.6.1.23
   DUTP + H2O -> DUMP + H+ + Diphosphate  (cytosol)
   Genes: WP_037202928.1

72. Ribonucleoside-diphosphate reductase (CDP) (glutaredoxin)
   CDP + Glutaredoxin (reduced) -> DCDP + Glutaredoxin (oxidized) + H2O  (cytosol)
   Genes: (WP_034504827.1 and WP_037191713.1 and WP_092574251.1) or (WP_037191713.1 and WP_092573237.1 and WP_092574251.1)

73. Diguanylate cyclase
   2 GTP -> 2 Diphosphate + Cyclic diguanosine monophosphate  (cytosol)
   Genes: WP_037192465.1 or WP_037192500.1 or WP_037192620.1 or WP_037192930.1 or WP_037194283.1 or WP_037195542.1 or WP_037199211.1 or WP_037200907.1 or WP_037201994.1 or WP_047560706.1 or WP_051963619.1 or WP_081938709.1 or WP_081938817.1 or WP_092573477.1 or WP_092573822.1 or WP_092574571.1 or WP_092575223.1 or WP_092575738.1 or WP_092576740.1

74. GTP amine hydrolysis (spontaneous)
   GTP + H+ + H2O -> Ammonium + XTP  (cytosol)
   Genes: none (spontaneous)

75. Nucleoside triphosphate pyrophosphorylase (xtp), EC 3.6.1.66
   H2O + XTP -> H+ + Diphosphate + Xanthosine 5'-phosphate  (cytosol)
   Genes: WP_047641086.1

76. Guanylate cyclase, EC 4.6.1.2
   GTP -> 3',5'-Cyclic GMP + Diphosphate  (cytosol)
   Genes: WP_092573844.1

77. 3',5'-cyclic-nucleotide phosphodiesterase, EC 3.1.4.35
   3',5'-Cyclic GMP + H2O -> GMP + H+  (cytosol)
   Genes: WP_092574863.1

78. Linear diguanylate phosphodiesterase
   H2O + 5-Phosphoguanylyl(3->5)guanosine -> 2 GMP + H+  (cytosol)

79. Nucleoside-diphosphate kinase (ATP:GDP), EC 2.7.4.6
   ATP + GDP <-> ADP + GTP  (cytosol)
   Genes: WP_034487391.1 or WP_037199961.1

80. Nucleoside-diphosphate kinase (ATP:UDP), EC 2.7.4.6
   ATP + UDP <-> ADP + UTP  (cytosol)
   Genes: WP_034487391.1 or WP_037199961.1

81. Nucleoside triphosphate pyrophosphorylase (utp), EC 3.6.1.8
   H2O + UTP -> H+ + Diphosphate + UMP  (cytosol)
   Genes: WP_092573708.1

82. Nicotinate-nucleotide adenylyltransferase, EC 2.7.7.18
   ATP + H+ + Nicotinate D-ribonucleotide <-> Deamino-NAD+ + Diphosphate  (cytosol)
   Genes: WP_034510926.1 or WP_092572826.1

83. 5'-nucleotidase (CMP), EC 3.1.3.91
   CMP + H2O -> Cytidine + Phosphate  (cytosol)
   Genes: WP_092573658.1

84. Cytidine deaminase, EC 3.5.4.5
   Cytidine + H+ + H2O -> Ammonium + Uridine  (cytosol)
   Genes: WP_037200381.1

85. ATP:cytidine 5'-phosphotransferase, EC 2.7.1.48
   ATP + Cytidine -> ADP + CMP + H+  (cytosol)
   Genes: WP_037203077.1

86. Cytidine kinase (GTP), EC 2.7.1.48
   Cytidine + GTP -> CMP + GDP + H+  (cytosol)
   Genes: WP_037203077.1

87. 5'-nucleotidase (AMP), EC 3.1.3.5
   AMP + H2O -> Adenosine + Phosphate  (cytosol)
   Genes: WP_092573658.1

88. Adenosine deaminase, EC 3.5.4.4
   Adenosine + H+ + H2O -> Inosine + Ammonium  (cytosol)
   Genes: WP_037200388.1

89. Inosine hydrolase, EC 3.2.2.8
   H2O + Inosine -> Hypoxanthine + D-Ribose  (cytosol)
   Genes: WP_047556196.1 or WP_092577300.1

90. Adenosine kinase, EC 2.7.1.74
   Adenosine + ATP -> ADP + AMP + H+  (cytosol)
   Genes: WP_037199252.1 or WP_037199961.1

91. Nucleoside triphosphate pyrophosphorylase (gtp), EC 3.6.1.8
   GTP + H2O -> GMP + H+ + Diphosphate  (cytosol)
   Genes: WP_092572826.1 or WP_092573235.1 or WP_092573708.1

92. Nucleoside triphosphate pyrophosphorylase (atp), EC 3.6.1.8
   ATP + H2O -> AMP + H+ + Diphosphate  (cytosol)
   Genes: WP_092573708.1

93. Ribonucleoside-diphosphate reductase (ADP), EC 1.17.4.1
   ADP + Reduced thioredoxin -> DADP + H2O + Oxidized thioredoxin  (cytosol)
   Genes: WP_037195551.1 or WP_092573650.1

94. Deoxyadenylate kinase, EC 2.7.4.3
   ATP + DAMP <-> ADP + DADP  (cytosol)
   Genes: WP_037199961.1 or WP_092576306.1

95. Nucleoside-diphosphate kinase (ATP:dADP), EC 2.7.4.6
   ATP + DADP <-> ADP + DATP  (cytosol)
   Genes: WP_034487391.1 or WP_037199961.1

96. Nucleoside triphosphate pyrophosphorylase (datp), EC 3.6.1.19
   DATP + H2O -> DAMP + H+ + Diphosphate  (cytosol)
   Genes: WP_092573708.1

97. 5'-nucleotidase (dAMP), EC 3.1.3.89
   DAMP + H2O -> Deoxyadenosine + Phosphate  (cytosol)
   Genes: WP_092573658.1

98. Deoxyadenosine deaminase, EC 3.5.4.4
   Deoxyadenosine + H+ + H2O -> Deoxyinosine + Ammonium  (cytosol)
   Genes: WP_037200388.1

99. Ribonucleoside-diphosphate reductase (ADP) (glutaredoxin)
   ADP + Glutaredoxin (reduced) -> DADP + Glutaredoxin (oxidized) + H2O  (cytosol)
   Genes: (WP_034504827.1 and WP_037191713.1 and WP_092574251.1) or (WP_037191713.1 and WP_092573237.1 and WP_092574251.1)

100. Ribonucleoside-diphosphate reductase (GDP), EC 1.17.4.1
   GDP + Reduced thioredoxin -> DGDP + H2O + Oxidized thioredoxin  (cytosol)
   Genes: WP_037195551.1 or WP_092573650.1 or (WP_037191713.1 and WP_092574251.1)

101. Deoxyguanylate kinase (dGMP:ATP), EC 2.7.4.8
   ATP + DGMP <-> ADP + DGDP  (cytosol)
   Genes: WP_034507754.1

102. Nucleoside-diphosphate kinase (ATP:dGDP), EC 2.7.4.6
   ATP + DGDP <-> ADP + DGTP  (cytosol)
   Genes: WP_034487391.1 or WP_037199961.1

103. Nucleoside triphosphate pyrophosphorylase (dgtp), EC 3.6.1.19
   DGTP + H2O -> DGMP + H+ + Diphosphate  (cytosol)
   Genes: WP_092572826.1 or WP_092573235.1 or WP_092573708.1

104. 5'-nucleotidase (dGMP), EC 3.1.3.89
   DGMP + H2O -> Deoxyguanosine + Phosphate  (cytosol)
   Genes: WP_092573658.1

105. Nucleoside triphosphate tripolyhydrolase, EC 3.1.5.1
   DGTP + H2O -> Deoxyguanosine + Inorganic triphosphate  (cytosol)
   Genes: WP_037201776.1

106. Ribonucleoside-diphosphate reductase (GDP) (glutaredoxin)
   GDP + Glutaredoxin (reduced) -> DGDP + Glutaredoxin (oxidized) + H2O  (cytosol)
   Genes: (WP_034504827.1 and WP_037191713.1 and WP_092574251.1) or (WP_037191713.1 and WP_092573237.1 and WP_092574251.1)

107. Ribonucleoside-diphosphate reductase (UDP), EC 1.17.4.1
   Reduced thioredoxin + UDP -> DUDP + H2O + Oxidized thioredoxin  (cytosol)
   Genes: WP_037195551.1 or WP_092573650.1

108. Ribonucleoside-diphosphate reductase (UDP) (glutaredoxin)
   Glutaredoxin (reduced) + UDP -> DUDP + Glutaredoxin (oxidized) + H2O  (cytosol)
   Genes: (WP_034504827.1 and WP_037191713.1 and WP_092574251.1) or (WP_037191713.1 and WP_092573237.1 and WP_092574251.1)

Genes: WP_092573658.1, WP_047558397.1, WP_037200388.1, WP_092573572.1, WP_092575901.1, WP_092577299.1, WP_037199961.1, WP_037192831.1, WP_037203007.1, WP_092573623.1, WP_092573792.1, WP_092573844.1, WP_037199252.1, WP_037194719.1, WP_037196699.1, WP_037193816.1, WP_047555281.1, WP_037192163.1, WP_037197496.1, WP_037200829.1, WP_092573321.1, WP_037200381.1, WP_037203077.1, WP_037199297.1, WP_092576306.1, WP_034507754.1, WP_037192465.1, WP_037192500.1, WP_037192620.1, WP_037192930.1, WP_037194283.1, WP_037195542.1, WP_037199211.1, WP_037200907.1, WP_037201994.1, WP_047560706.1, WP_051963619.1, WP_081938709.1, WP_081938817.1, WP_092573477.1, WP_092573822.1, WP_092574571.1, WP_092575223.1, WP_092575738.1, WP_092576740.1, WP_037202146.1, WP_037194813.1, WP_047640316.1, WP_092575970.1, WP_037202928.1, WP_037197023.1, WP_037200108.1, WP_092575813.1, WP_037199984.1, WP_037192997.1, WP_037202340.1, WP_092573780.1, WP_047638686.1, WP_092575556.1, WP_047556196.1, WP_092577300.1, WP_034487391.1, WP_034510926.1, WP_092572826.1, WP_092573681.1, WP_092573235.1, WP_092573708.1, WP_047641086.1, WP_037196604.1, WP_037201776.1, WP_092574863.1, WP_092574982.1, WP_037200124.1, WP_051963666.1, WP_028753484.1, WP_080760679.1, WP_051963673.1, WP_037195551.1, WP_092573650.1, WP_034504827.1, WP_037191713.1, WP_092574251.1, WP_092573237.1, WP_092574124.1, WP_034505151.1, WP_037200387.1, WP_037203308.1, WP_092576013.1